One subsystem of EMBL GEMs Thiothrix disciformis DSM 14473, a genome-scale metabolic model of Thiothrix disciformis DSM 14473: 25 reactions and 25 genes.
The model file names no subsystems; reactions are grouped by the subsystem or pathway that their identifiers have in BiGG, VMH, KEGG or MetaCyc, so a group may be only a fragment of its pathway.

reaction | equation | compartment | EC | gene rule | PMID
Arsenate reductase | Arsenate + 2 Reduced glutathione -> Arsenite + Oxidized glutathione + H2O | cytosol | 1.20.4.1 | WP_020395853.1 | -
Chloride transport out via proton antiport (2:1) (periplasm) | H+ [cytosol] + 2 Chloride [periplasm] -> 2 Chloride [cytosol] + H+ [periplasm] | several | - | - | -
Cobalt transport in via permease (no H+) | Co2+ [periplasm] -> Co2+ [cytosol] | several | - | WP_020394025.1 | -
Copper transport in via permease (no H+) | Cu2+ [periplasm] -> Cu2+ [cytosol] | several | - | - | -
Iron (II) transport via ABC system (periplasm) | ATP [cytosol] + H2O [cytosol] + Fe2+ [periplasm] -> ADP [cytosol] + Fe2+ [cytosol] + H+ [cytosol] + Phosphate [cytosol] | several | - | WP_020396359.1 or WP_020396410.1 | -
Iron (III) transport via ABC system (periplasm to cytoplasm) | ATP [cytosol] + H2O [cytosol] + Fe3+ [periplasm] -> ADP [cytosol] + Fe3+ [cytosol] + H+ [cytosol] + Phosphate [cytosol] | several | 3.6.3.30 | WP_020393733.1 and WP_020397006.1 and WP_020397014.1 | -
Fe-enterobactin transport via ABC system (periplasm) | ATP [cytosol] + H2O [cytosol] + Fe-enterobactin [periplasm] -> ADP [cytosol] + Fe-enterobactin [cytosol] + H+ [cytosol] + Phosphate [cytosol] | several | 3.6.3.34 | - | -
Fe-enterobactin reduction (Fe(III)-unloading) | FADH2 + 2 Fe-enterobactin -> 2 Enterochelin + FAD + 2 Fe2+ + 2 H+ | cytosol | - | - | -
Enterochelin transport (secretion periplasm) | Enterochelin [periplasm] + H+ [periplasm] -> H+ [cytosol] + Enterochelin [extracellular space] | several | - | WP_020393584.1 | -
Magnesium (+2) transport in via diffusion | Magnesium [periplasm] -> Magnesium [cytosol] | several | - | WP_020394025.1 | -
Magnesium (Mg+2) ABC transporter (ubtake, periplasm) | ATP [cytosol] + H2O [cytosol] + Magnesium [periplasm] -> ADP [cytosol] + H+ [cytosol] + Magnesium [cytosol] + Phosphate [cytosol] | several | 3.6.3.2 | WP_020397098.1 | -
Molybdate transport via ABC system (periplasm) | ATP [cytosol] + H2O [cytosol] + Molybdate [periplasm] -> ADP [cytosol] + H+ [cytosol] + Molybdate [cytosol] + Phosphate [cytosol] | several | 3.6.3.29 | (WP_020394925.1 and WP_020394926.1 and WP_020394927.1) or (WP_020396539.1 and WP_020396540.1 and WP_020396541.1 and WP_020396542.1) | -
Sodium transport out via proton antiport (cytoplasm to periplasm) | Sodium [cytosol] + H+ [periplasm] -> H+ [cytosol] + Sodium [periplasm] | several | - | WP_020393788.1 or WP_020396387.1 | -
Ammonia reversible transport (periplasm) | Ammonium [periplasm] <-> Ammonium [cytosol] | several | - | WP_020397149.1 (can also be spontaneous) | -
Nickel (+2) transport in via permease (no H+) | Nickel [periplasm] -> Nickel [cytosol] | several | - | WP_020394025.1 | -
Nitrate transport in via nitrite antiport (periplasm) | Nitrite [cytosol] + Nitrate [periplasm] -> Nitrate [cytosol] + Nitrite [periplasm] | several | - | - | -
O2 transport via diffusion (periplasm) | O2 [periplasm] <-> O2 [cytosol] | several | - | none (spontaneous) | -
Salmochelin S4 Fe III transport via ABC system periplasm | ATP [cytosol] + H2O [cytosol] + Salmochelin-S4-Fe-III [periplasm] -> ADP [cytosol] + H+ [cytosol] + Phosphate [cytosol] + Salmochelin-S4-Fe-III [cytosol] | several | - | - | -
Salmochelin S4 Fe III reduction Fe III unloading | Reduced FMN + 2 Salmochelin-S4-Fe-III -> 2 Fe2+ + FMN + 2 H+ + 2 Salmochelin-S4 | cytosol | - | - | -
Salmochelin S4 transport secretion periplasm | H+ [periplasm] + Salmochelin-S4 [periplasm] -> H+ [cytosol] + Salmochelin-S4 [extracellular space] | several | - | - | -
Sulfate transport via ABC system (periplasm) | ATP [cytosol] + H2O [cytosol] + Sulfate [periplasm] -> ADP [cytosol] + H+ [cytosol] + Phosphate [cytosol] + Sulfate [cytosol] | several | 3.6.3.25 | (WP_020394925.1 and WP_020394926.1 and WP_020394927.1) or (WP_020396539.1 and WP_020396540.1 and WP_020396541.1 and WP_020396542.1) | -
Thiosulfate transport via ABC system (periplasm) | ATP [cytosol] + H2O [cytosol] + Thiosulfate [periplasm] -> ADP [cytosol] + H+ [cytosol] + Phosphate [cytosol] + Thiosulfate [cytosol] | several | 3.6.3.25 | WP_020396539.1 and WP_020396540.1 and WP_020396541.1 and WP_020396542.1 | -
Zinc (Zn+2) transport via ABC system (periplasm) | ATP [cytosol] + H2O [cytosol] + Zinc [periplasm] -> ADP [cytosol] + H+ [cytosol] + Phosphate [cytosol] + Zinc [cytosol] | several | 3.6.3.5 | WP_020393752.1 and WP_020393753.1 and WP_020393754.1 | -
Potassium transport in via proton symport (periplasm) | H+ [periplasm] + Potassium [periplasm] -> H+ [cytosol] + Potassium [cytosol] | several | - | WP_020396816.1 | -
Potassium transport out via proton antiport (periplasm) | Potassium [cytosol] + H+ [periplasm] -> H+ [cytosol] + Potassium [periplasm] | several | - | WP_020393621.1 or WP_020393788.1 or WP_020395264.1 or WP_020396387.1 | -

Subsystem: Inorganic Ion Transport and Metabolism